Organism: Mycena sanguinolenta. Proteins placed by automatic annotation (unreviewed entries).

Member: deoxyhypusine monooxygenase (EC 1.14.99.29). Genes: LIA1 (MSAN_01878000, A0A8H6XTL0)
  [eIF5A protein]-deoxyhypusine + AH2 + O2 = [eIF5A protein]-hypusine + A + H2O [RHEA:14101]

Pathway: eIF5A hypusination (protein modification) in Mycena sanguinolenta.
